Aromatic Compound degradation in Nocardiopsis listeri NBRC 13360
Subsystem of EMBL GEMs Nocardiopsis listeri NBRC 13360, a genome-scale metabolic model of Nocardiopsis listeri NBRC 13360. It holds 12 reactions and 8 genes.
The model file names no subsystems; reactions are grouped by the subsystem or pathway that their identifiers have in BiGG, VMH, KEGG or MetaCyc, so a group may be only a fragment of its pathway.

- H2O + NAD+ + Benzaldehyde => 2 H+ + NADH + Benzoate in the cytosol. Benzaldehyde dehydrogenase (EC 1.2.1.29), encoded by WP_067608922.1 or WP_067608958.1.
- ATP + CoA + 4 H+ + Benzoate => AMP + Diphosphate + Benzoyl-CoA in the cytosol. Benzoate CoA ligase (EC 6.2.1.25), encoded by WP_067609141.1.
- 4 H+ + Succinyl-CoA + Benzoate <=> Succinate + Benzoyl-CoA in the cytosol. Succinyl:benzoate CoA transferase, encoded by WP_067603357.1.
- Succinyl-CoA + Benzylsuccinate <=> Succinate + Benzylsuccinyl-CoA in the cytosol. Benzylsuccinate CoA-transferase (EC 2.8.3.15), no gene assigned.
- 4-Hydroxybenzoate + Succinyl-CoA <=> Succinate + 4 hydroxybenoyl CoA in the cytosol. Succinyl:4-hydroxybenzoate CoA transferase, encoded by WP_067603357.1.
- 6 H+ + 4 hydroxybenoyl CoA + Ferredoxin (reduced form 4:2) => H2O + Benzoyl-CoA + Ferredoxin (oxidized form 4:2) in the cytosol. 4-hydroxybenzoylCoA reducatse, encoded by WP_067601214.1 and WP_067601234.1 and WP_067608545.1.
- FADH2 + E-Phenylitaconyl-CoA => FAD + Benzylsuccinyl-CoA in the cytosol. Benzylsuccinyl-CoA dehydrogenase, encoded by WP_067605034.1.
- Fumarate + Toluene <=> Benzylsuccinate in the cytosol. Benzylsuccinate synthase (EC 4.1.99.11), no gene assigned.
- H2O + E-Phenylitaconyl-CoA <=> (Hydroxymethylphenyl)succinyl-CoA in the cytosol. Phenylitaconyl-CoA hydratase (EC 4.2.1.-), no gene assigned.
- NAD+ + (Hydroxymethylphenyl)succinyl-CoA <=> H+ + NADH + O-Succinylbenzoyl-CoA in the cytosol. 2-[hydroxy(phenyl)methyl]-succinyl-CoA dehydrogenase, no gene assigned.
- H2O + NAD+ + 4-Hydroxybenzaldehyde => 4-Hydroxybenzoate + 2 H+ + NADH in the cytosol. VNDH 2 (EC 1.2.1.64), encoded by WP_067608922.1.
- 4-Hydroxybenzoate + ATP + CoA => AMP + Diphosphate + 4 hydroxybenoyl CoA in the cytosol. 4-hydroxybenzoate--coenzyme A ligase (EC 6.2.1.27), encoded by WP_067609141.1.